Organism: Phormidesmis priestleyi ULC007. Proteins placed by automatic annotation (unreviewed entries).

Member: aconitate hydratase (EC 4.2.1.3); 2-methylisocitrate dehydratase (EC 4.2.1.99). Genes: acnB (C7B65_05015, A0A2T1DLI0)
  citrate = D-threo-isocitrate [RHEA:10336]
  (2S,3R)-3-hydroxybutane-1,2,3-tricarboxylate = 2-methyl-cis-aconitate + H2O [RHEA:17941]

Pathway: propanoate degradation (organic acid metabolism) in Phormidesmis priestleyi ULC007.
